Organism: Sus scrofa

Inferred computationally, by protein orthology, from the curated human pathway; names of forms and residue numbers follow that pathway's proteins.

Steps:

Step 1: Nascent polypeptide:mRNA:ribosome complex binds signal recognition particle (SRP)
Signal Recognition Particle + ribosome:mRNA:polypeptide+signal -> SRP:polypeptide+signal:ribosome
Location: cytosol
Where:
  Signal Recognition Particle = complex of SRP72, Ghost homologue of 7SL RNA, SRP19, SRP54, SRP14, SRP68, SRP9
  ribosome:mRNA:polypeptide+signal = complex of 80S ribosome, nascent polypeptide with signal sequence, Ghost homologue of mRNA
  80S ribosome = complex of 60S ribosomal complex, 40S ribosomal complex
  60S ribosomal complex = complex of RPL27, RPL10A, RPL8, RPL30, RPL38, RPL28, RPL10,RPL10L, RPL32, RPL19, RPLP2, RPL15, RPL29, RPL13, A0A286ZYG1, RPL7, Ghost homologue of RPLP0, RPL18A, A0A286ZN03, RPL24, RPLP1, RPL21, RPL31, A0A287ATQ7, RPL35, RPL18, Ghost homologue of RPL6, RPL9, RPL27A(2-148), RPL26,RPL26L1, RPL22,RPL22L1, Ghost homologue of 5S rRNA, RPL23A, A0A287AZ41, Ghost homologue of 5.8S rRNA, RPL14, Homologues of RPL13A, RPL39,RPL39L, Ghost homologue of RPL41, RPL23, RPL12, A0A5G2QBT0, UBA52, RPL4, RPL36A,RPL36AL, RPL3,RPL3L, Ghost homologue of 28S rRNA, Ghost homologue of RPL37A, RPL34, RPL36, RPL5
  RPL10,RPL10L = any of RPL10, RPL10L
  RPL26,RPL26L1 = any of RPL26, RPL26L1
  RPL22,RPL22L1 = any of RPL22, RPL22L1
  Homologues of RPL13A = any of RPL13A, A0A8W4FB12, I3L8K3
  RPL39,RPL39L = any of RPL39, A0A8W4FKH5
  RPL36A,RPL36AL = any of Homologues of RPL36A, Homologues of RPL36AL
  Homologues of RPL36A = any of RPL36A(2-106), RPL36AL(2-106), RPL36A (RPL36AL)
  Homologues of RPL36AL = any of RPL36A(1-106), RPL36AL(1-106)
  RPL3,RPL3L = any of RPL3, RPL3L
  40S ribosomal complex = complex of RPS14, RPS27,RPS27L, RPS18, RPS9, Ghost homologue of RPS6, RPS16, RPS20, Ghost homologue of 18S rRNA, RPS28, RPS24, RPS4X,RPS4Y1,RPS4Y2, A0A8W4FF74, RPS11, RPS19, A0A5G2QQZ4, RPS15A, RPS12, Homologues of RPS26, RPS13, RPS3A, RPS27A(77-156), RPS29, RPS5, RPS7, RPS21, RPSA, RPS25, RPS3, RPS17, RPS10, RPS2(1-293), RPS23, RPS8
  RPS27,RPS27L = any of Homologues of RPS27, RPS27L
  Homologues of RPS27 = any of RPS27, LOC100525613
  RPS4X,RPS4Y1,RPS4Y2 = any of RPS4X(2-263), Homologues of RPS4Y1
  Homologues of RPS4Y1 = any of RPS4X(1-263), A0A8W4FLX1
  Homologues of RPS26 = any of RPS26
  SRP:polypeptide+signal:ribosome = complex of Signal Recognition Particle, ribosome:mRNA:polypeptide+signal
PMID: 18455985, 12853463, 16469117

Participating genes (91): A0A286ZN03, A0A286ZYG1, A0A287ATQ7, A0A287AZ41, A0A5G2QBT0, A0A5G2QQZ4, A0A8W4FB12, A0A8W4FF74, A0A8W4FKH5, A0A8W4FLX1, I3L8K3, LOC100525613, RPL10, RPL10A, RPL10L, RPL12, RPL13, RPL13A, RPL14, RPL15, RPL18, RPL18A, RPL19, RPL21, RPL22, RPL22L1, RPL23, RPL23A, RPL24, RPL26, RPL26L1, RPL27, RPL27A, RPL28, RPL29, RPL3, RPL30, RPL31, RPL32, RPL34, RPL35, RPL36, RPL36A, RPL36AL, RPL38, RPL39, RPL3L, RPL4, RPL5, RPL7, RPL8, RPL9, RPLP1, RPLP2, RPS10, RPS11, RPS12, RPS13, RPS14, RPS15A, RPS16, RPS17, RPS18, RPS19, RPS2, RPS20, RPS21, RPS23, RPS24, RPS25, RPS26, RPS27, RPS27A, RPS27L, RPS28, RPS29, RPS3, RPS3A, RPS4X, RPS5, RPS7, RPS8, RPS9, RPSA, SRP14, SRP19, SRP54, SRP68, SRP72, SRP9, UBA52

These steps make up the pathway: SRP-dependent cotranslational protein targeting to membrane
Reactome R-SSC-1799339; GO: SRP-dependent cotranslational protein targeting to membrane (GO:0006614)

Parent pathway: Translation